Pathway: Histidine metabolism - Camelus dromedarius (Arabian camel)
KEGG pathway cdk00340
Organism: Camelus dromedarius (Arabian camel) (Eukaryotes > Animals > Mammals > Artiodactyla)
Projected from a reference pathway through KEGG orthologs, so not all of it need apply to this organism.
Class: Metabolism > Amino acid metabolism

Histidine degradation, histidine => N-formiminoglutamate => glutamate (module M00045, complete in this genome):
Step 1: L-Histidine => Urocanate. L-Histidine <=> Urocanate + Ammonia (R01168, EC 4.3.1.3). Catalysed by histidine ammonia-lyase: HAL (105097431).
Step 2: Urocanate => 4-Imidazolone-5-propanoate. 4-Imidazolone-5-propanoate <=> Urocanate + H2O (R02914, EC 4.2.1.49). Catalysed by urocanate hydratase: UROC1 (105104507).
Step 3: 4-Imidazolone-5-propanoate => N-Formimino-L-glutamate. 4-Imidazolone-5-propanoate + H2O <=> N-Formimino-L-glutamate (R02288, EC 3.5.2.7). Catalysed by imidazolonepropionase: AMDHD1 (105097430).
Step 4: N-Formimino-L-glutamate => N-Formyl-L-glutamate. Reaction R02286. No gene is listed for this step.
Step 5: N-Formyl-L-glutamate => L-Glutamate. Reaction R00525. No gene is listed for this step.
Alternative to steps 4-5: N-Formimino-L-glutamate <=> L-Glutamate. 5-Formiminotetrahydrofolate + L-Glutamate <=> Tetrahydrofolate + N-Formimino-L-glutamate (R02287, EC 2.1.2.5). Catalysed by glutamate formiminotransferase / formiminotetrahydrofolate cyclodeaminase: FTCD (105090587).

Further reactions:
N(pi)-Methyl-L-histidine => beta-Alanyl-N(pi)-methyl-L-histidine. ATP + N(pi)-Methyl-L-histidine + beta-Alanine <=> ADP + Orthophosphate + beta-Alanyl-N(pi)-methyl-L-histidine (R03286, EC 6.3.2.11). Catalysed by carnosine synthase: CARNS1 (105104426).
beta-Alanyl-N(pi)-methyl-L-histidine => N(pi)-Methyl-L-histidine. beta-Alanyl-N(pi)-methyl-L-histidine + H2O <=> beta-Alanine + N(pi)-Methyl-L-histidine (R03288, EC 3.4.13.20). Catalysed by beta-Ala-His dipeptidase: CNDP1 (105105074).
Imidazole-4-acetaldehyde => Imidazole-4-acetate. Imidazole-4-acetaldehyde + NAD+ + H2O <=> Imidazole-4-acetate + NADH + H+ (R04065, EC 1.2.1.3). Catalysed by aldehyde dehydrogenase (NAD+): ALDH3A2 (105085093), ALDH2 (105102477), ALDH16A1 (105100209); aldehyde dehydrogenase family 9 member A1: ALDH9A1 (105092715); aldehyde dehydrogenase family 7 member A1: ALDH7A1 (105089785).
N-Formyl-L-aspartate => L-Aspartate. N-Formyl-L-aspartate + H2O <=> Formate + L-Aspartate (R00526, EC 3.5.1.15). Catalysed by aspartoacylase: 116157879, 105106230, 105106295.
L-Histidine => Carnosine. ATP + L-Histidine + beta-Alanine <=> ADP + Orthophosphate + Carnosine (R01164, EC 6.3.2.11). Catalysed by carnosine synthase: CARNS1.
Carnosine => L-Histidine. Carnosine + H2O <=> beta-Alanine + L-Histidine (R01166, EC 3.4.13.18, 3.4.13.20). Catalysed by beta-Ala-His dipeptidase: CNDP1; cytosolic nonspecific dipeptidase: CNDP2 (105105096).
L-Histidine => Histamine. L-Histidine <=> Histamine + CO2 (R01167, EC 4.1.1.22). Catalysed by histidine decarboxylase: HDC (105102455).
Histamine => Imidazole-4-acetaldehyde. Histamine + Oxygen + H2O <=> Imidazole-4-acetaldehyde + Ammonia + Hydrogen peroxide (R02150, EC 1.4.3.22). Catalysed by diamine oxidase: AOC1 (105105709).
Histamine => N-Methylhistamine. S-Adenosyl-L-methionine + Histamine <=> S-Adenosyl-L-homocysteine + N-Methylhistamine (R02155, EC 2.1.1.8). Catalysed by histamine N-methyltransferase: HNMT (105092265).
N-Methylhistamine => Methylimidazole acetaldehyde. N-Methylhistamine + H2O + Oxygen <=> Methylimidazole acetaldehyde + Ammonia + Hydrogen peroxide (R04674, EC 1.4.3.22, 1.4.3.4). Catalysed by monoamine oxidase: 105085263, MAOB (105085264); diamine oxidase: AOC1.
Methylimidazole acetaldehyde => Methylimidazoleacetic acid. Methylimidazole acetaldehyde + NAD+ + H2O <=> Methylimidazoleacetic acid + NADH + H+ (R04996, EC 1.2.1.5). Catalysed by aldehyde dehydrogenase (NAD(P)+): ALDH3B1 (105104409), 105104411, ALDH3A1 (105085091).
Carnosine => beta-Alanyl-N(pi)-methyl-L-histidine. S-Adenosyl-L-methionine + Carnosine <=> S-Adenosyl-L-homocysteine + beta-Alanyl-N(pi)-methyl-L-histidine (R02144, EC 2.1.1.22). Catalysed by carnosine N-methyltransferase: CARNMT1 (105106152).

Compounds on the reference map, across all species:
L-Glutamate; 2-Oxoglutarate; L-Aspartate; 5-Phospho-alpha-D-ribose 1-diphosphate; L-Histidine; Carnosine; Histamine; N-Formimino-L-glutamate; Urocanate; L-Histidinol; N-Formyl-L-aspartate; N-Formyl-L-glutamate; L-Histidinol phosphate; N(pi)-Methyl-L-histidine; beta-Alanyl-N(pi)-methyl-L-histidine; 3-(Imidazol-4-yl)-2-oxopropyl phosphate; L-Histidinal; 1-(5-Phospho-D-ribosyl)-ATP; Phosphoribosyl-AMP; Imidazole-4-acetate; Imidazol-5-yl-pyruvate; N-Formimino-L-aspartate; 4-Imidazolone-5-propanoate; 1-(5-Phosphoribosyl)imidazole-4-acetate; D-erythro-1-(Imidazol-4-yl)glycerol 3-phosphate; 1-(5'-Phosphoribosyl)-5-amino-4-imidazolecarboxamide; 5-(5-Phospho-D-ribosylaminoformimino)-1-(5-phosphoribosyl)-imidazole-4-carboxamide; N-(5'-Phospho-D-1'-ribulosylformimino)-5-amino-1-(5''-phospho-D-ribosyl)-4-imidazolecarboxamide; N-Methylhistamine; Imidazole-4-acetaldehyde; (1-Ribosylimidazole)-4-acetate; 4-Imidazolone-5-acetate; 4-(beta-Acetylaminoethyl)imidazole; Hydantoin-5-propionate; Imidazole lactate; Ergothioneine; Thiourocanic acid; 4-Oxoglutaramate; Hercynine; Methylimidazole acetaldehyde; Methylimidazoleacetic acid; N-Carbamyl-L-glutamate; Isoglutamine; Formylisoglutamine; Dihydrourocanate; S-(Hercyn-2-yl)-L-cysteine S-oxide; gamma-L-Glutamyl-S-(hercyn-2-yl)-L-cysteine S-oxide

Modules complete in this genome:
Histidine degradation, histidine => N-formiminoglutamate => glutamate (M00045)

Related pathways:
Pentose phosphate pathway; Purine metabolism; Alanine, aspartate and glutamate metabolism
